Organism: Homo sapiens

Components:
CHRNB2 (Neuronal acetylcholine receptor subunit beta-2, UniProt P17787)
OCA2 (P protein, UniProt Q04671)
NETO1 (Neuropilin and tolloid-like protein 1, UniProt Q8TDF5)
ST6GALNAC6 (Alpha-N-acetylgalactosaminide alpha-2,6-sialyltransferase 6, UniProt Q969X2)
KCNG1 (Voltage-gated potassium channel regulatory subunit KCNG1, UniProt Q9UIX4)
DSE (Dermatan-sulfate epimerase, UniProt Q9UL01)

hu.MAP: huMAP3_05646.1
Evidence: machine learning method evidence used in automatic assertion (ECO:0008004)

Complex: Predicted complex CHRNB2-DSE-KCNG1-NETO1 and others
Complex Portal accession: CPX-23980